# RNA biosynthesis > transcriptional regulation > AP2/ERF  transcription factor superfamily > transcription factor (AP2)

Organism: Miscanthus sinensis
Source: MapMan bin assignment (PLAZA 5.0)

Genes assigned to this bin (48):
Misin17G127800, Misin04G031900, Misin18G036400, MisinT413100, Misin03G072600, Misin07G297900, Misin01G463300, Misin02G053300, Misin09G006800, Misin09G112500, Misin13G119100, Misin04G184600, Misin02G439900, Misin16G214100, Misin11G242700, Misin08G199500, Misin13G038800, Misin18G201300, Misin17G215800, MisinT189200, Misin16G127900, Misin01G375400, Misin10G006900, Misin18G213600, Misin12G019500,
Misin01G427100, Misin12G249900, Misin04G084500, Misin08G271600, Misin01G071900, Misin19G033200, Misin02G011100, Misin02G457100, Misin11G236600, Misin01G029200, Misin19G193100, Misin02G364900, Misin07G403300, Misin07G480000, MisinT140200, Misin03G173900, Misin05G355700, Misin06G359700, Misin12G255000, Misin06G299400, Misin07G158300, Misin05G310400, Misin13G131700

Identifier: 15.5.7.3
Parent bin: RNA biosynthesis > transcriptional regulation > AP2/ERF  transcription factor superfamily
